MapMan bin: Amino acid metabolism > biosynthesis > pyruvate family > pyruvate-derived amino acids > valine/leucine/isoleucine aminotransferase
Species: Oryza brachyantha
Database: MapMan bin assignment (PLAZA 5.0)
Identifier: 4.1.3.2.4
Parent bin: Amino acid metabolism > biosynthesis > pyruvate family > pyruvate-derived amino acids

Genes assigned to this bin (4):
- LOC102707583 (branched-chain-amino-acid aminotransferase 5, chloroplastic-like)
- OB03G19560
- OB03G10480
- LOC102712203 (branched-chain amino acid aminotransferase 2, chloroplastic-like)
